Organism: Saccharum spontaneum
Source: MapMan bin assignment (PLAZA 5.0)

Genes assigned to this bin (2):
- Sspon.01G0028990-1A
- Sspon.01G0028990-2D

MapMan bin: Cellular respiration > oxidative phosphorylation > cytochrome c oxidase complex > core components > component COX6a
Identifier: 2.4.5.1.6
Parent bin: Cellular respiration > oxidative phosphorylation > cytochrome c oxidase complex > core components
